A KEGG organism pathway
Organism: Staphylococcus roterodami (Prokaryotes > Bacteria > Bacilli > Staphylococcus)
Genes are placed on KEGG's reference pathway by orthology. The organism may not use every step.

Reaction sequence 1:
1) L-Serine => O-Acetyl-L-serine. L-Serine + Acetyl-CoA <=> O-Acetyl-L-serine + CoA (R00586, EC 2.3.1.30). Catalysed by serine O-acetyltransferase: cysE (ML435_02435).
2) O-Acetyl-L-serine + Hydrogen sulfide => L-Cysteine. O-Acetyl-L-serine + Hydrogen sulfide <=> L-Cysteine + Acetate (R00897, EC 2.5.1.47). Catalysed by cysteine synthase: cysK (ML435_02275).

Further reactions:
Sulfite <=> Hydrogen sulfide. Hydrogen sulfide + 3 NADP+ + 3 H2O <=> Sulfite + 3 NADPH + 3 H+ (R00858, EC 1.8.1.2). Catalysed by sulfite reductase (NADPH) flavoprotein alpha-component: ML435_12645.
Thiosulfate => Tetrathionate. 2 Thiosulfate + Decylubiquinone <=> Tetrathionate + Decylubiquinol (R07177, EC 1.8.5.2). Catalysed by thiosulfate dehydrogenase (quinone) large subunit: ML435_03340.
3'-Phosphoadenylyl sulfate => Adenylyl sulfate. 3'-Phosphoadenylyl sulfate + H2O <=> Adenylyl sulfate + Orthophosphate (R00508, EC 3.1.3.7). Catalysed by bifunctional oligoribonuclease and PAP phosphatase NrnA: ML435_07990.
O-Succinyl-L-homoserine + Hydrogen sulfide => Succinate + L-Homocysteine. O-Succinyl-L-homoserine + Hydrogen sulfide <=> L-Homocysteine + Succinate (R01288, EC 2.5.1.48). Catalysed by cystathionine gamma-synthase: ML435_01555.
L-Homocysteine => Hydrogen sulfide. L-Homocysteine + H2O <=> Hydrogen sulfide + Ammonia + 2-Oxobutanoate (R01283, EC 4.4.1.2). Catalysed by cystathionine gamma-lyase / homocysteine desulfhydrase: ML435_01985.
L-Homoserine => O-Succinyl-L-homoserine. Succinyl-CoA + L-Homoserine <=> CoA + O-Succinyl-L-homoserine (R01777, EC 2.3.1.46). Catalysed by homoserine O-acetyltransferase/O-succinyltransferase: ML435_00060.
Alkanesulfonate => Sulfite. Alkanesulfonate + Reduced FMN + Oxygen <=> Aldehyde + FMN + Sulfite + H2O (R07210, EC 1.14.14.5). Catalysed by FMN reductase: ML435_01475.
Methanesulfonic acid => Sulfite. Methanesulfonic acid + Reduced FMN + Oxygen <=> FMN + Sulfite + H2O + Formaldehyde (R10206, EC 1.14.14.34, 1.14.14.5). Catalysed by FMN reductase: ML435_01475.

Name of this pathway: Sulfur metabolism - Staphylococcus roterodami
KEGG pathway srot00920
Class: Metabolism > Energy metabolism

Sulfur is an essential element for life and the metabolism of organic sulfur compounds plays an important role in the global sulfur cycle. Sulfur occurs in various oxidation states ranging from +6 in sulfate to -2 in sulfide (H2S). Sulfate reduction can occur in both an energy consuming assimilatory pathway and an energy producing dissimilatory pathway. The assimilatory pathway, which is found in a wide range of organisms, produces reduced sulfur compounds for the biosynthesis of S-containing amino acids and does not lead to direct excretion of sulfide. In the dissimilatory pathway, which is restricted to obligatory anaerobic bacterial and archaeal lineages, sulfate (or sulfur) is the terminal electron acceptor of the respiratory chain producing large quantities of inorganic sulfide. Both pathways start from the activation of sulfate by reaction with ATP to form adenylyl sulfate (APS). In the assimilatory pathway APS is converted to 3'-phosphoadenylyl sulfate (PAPS) and then reduced to sulfite, and sulfite is further reduced to sulfide by the assimilatory sulfite reductase. In the dissimilatory pathway APS is directly reduced to sulfite, and sulfite is further reduced to sulfide by the dissimilatory sulfite reductase. The capacity for oxidation of sulfur is quite widespread among bacteria and archaea, comprising phototrophs and chemolithoautotrophs. The SOX (sulfur-oxidation) system is a well-known sulfur oxidation pathway and is found in both photosynthetic and non-photosynthetic sulfur-oxidizing bacteria. Green sulfur bacteria and purple sulfur bacteria carry out anoxygenic photosynthesis with reduced sulfur compounds such as sulfide and elemental sulfur, as well as thiosulfate (in some species with the SOX system), as the electron donor for photoautotrophic growth. In some chemolithoautotrophic sulfur oxidizers (such as Thiobacillus denitrificans), it has been suggested that dissimilatory sulfur reduction enzymes operate in the reverse direction, forming a sulfur oxidation pathway from sulfite to APS and then to sulfate.

Modules complete in this genome:
Cysteine biosynthesis, serine => cysteine (M00021)
